FoF1-type ATP synthase in Candidatus Vallotia cooleyia

Genome GCF_020541305.1 (Betaproteobacteria); 9 of 12 orthologous groups present.

- AtpA, FoF1-type ATP synthase, alpha subunit (COG0056; EC 7.1.2.2): GJV44_RS00080 (WP_226806500.1, 513 aa)
  ATP + H2O + 4 H(+)(in) = ADP + phosphate + 5 H(+)(out)
- AtpD, FoF1-type ATP synthase, beta subunit (COG0055; EC 7.1.2.2): GJV44_RS00090 (WP_226806502.1, 463 aa)
  ATP + H2O + 4 H(+)(in) = ADP + phosphate + 5 H(+)(out)
- AtpG, FoF1-type ATP synthase, gamma subunit (COG0224; EC 7.1.2.2): GJV44_RS00085 (WP_226806501.1, 294 aa)
  ATP + H2O + 4 H(+)(in) = ADP + phosphate + 5 H(+)(out)
- AtpH, FoF1-type ATP synthase, delta subunit (COG0712; EC 7.1.2.2): GJV44_RS00075 (WP_226806499.1, 178 aa)
  ATP + H2O + 4 H(+)(in) = ADP + phosphate + 5 H(+)(out)
- AtpC, FoF1-type ATP synthase, epsilon subunit (COG0355; EC 7.1.2.2): GJV44_RS00095 (WP_226806503.1, 140 aa)
  ATP + H2O + 4 H(+)(in) = ADP + phosphate + 5 H(+)(out)
- AtpB, FoF1-type ATP synthase, membrane subunit a (COG0356; EC 7.1.2.2): GJV44_RS00060 (WP_226806496.1, 282 aa)
  ATP + H2O + 4 H(+)(in) = ADP + phosphate + 5 H(+)(out)
- AtpF, FoF1-type ATP synthase, membrane subunit b or b' (COG0711; EC 7.1.2.2): GJV44_RS00070 (WP_226806498.1, 156 aa)
  ATP + H2O + 4 H(+)(in) = ADP + phosphate + 5 H(+)(out)
- AtpE, FoF1-type ATP synthase, membrane subunit c/Archaeal/vacuolar-type H+-ATPase, subunit K (COG0636; EC 7.1.2.2): GJV44_RS00065 (WP_226806497.1, 89 aa)
  ATP + H2O + 4 H(+)(in) = ADP + phosphate + 5 H(+)(out)
- AtpI, FoF1-type ATP synthase accessory protein AtpI (COG3312; EC 7.1.2.2): GJV44_RS00055 (WP_226806495.1, 122 aa)
  ATP + H2O + 4 H(+)(in) = ADP + phosphate + 5 H(+)(out)
Not found in this genome: AtpZ (COG5336), Atp1 (COG5756), AtpR (COG5757)
